Organism: Mycobacterium bourgelatii. Proteins placed by automatic annotation (unreviewed entries).

Sub-pathway: chorismate from D-erythrose 4-phosphate and phosphoenolpyruvate
Step 1 of 7: 3-deoxy-7-phosphoheptulonate synthase (EC 2.5.1.54). Genes: aroG (MBOU_32670, A0A7I9YRH4)
  D-erythrose 4-phosphate + phosphoenolpyruvate + H2O = 7-phospho-2-dehydro-3-deoxy-D-arabino-heptonate + phosphate [RHEA:14717]
Step 2 of 7: 3-dehydroquinate synthase (EC 4.2.3.4). Genes: aroB (MBOU_21130, A0A7I9YN14)
  7-phospho-2-dehydro-3-deoxy-D-arabino-heptonate = 3-dehydroquinate + phosphate [RHEA:21968]
Step 3 of 7: 3-dehydroquinate dehydratase (EC 4.2.1.10). Genes: aroQ (MBOU_21140, A0A7I9YNC5)
  3-dehydroquinate = 3-dehydroshikimate + H2O [RHEA:21096]
Step 5 of 7: shikimate kinase (EC 2.7.1.71). Genes: aroK_1 (MBOU_21120, A0A7I9YN20)
  shikimate + ATP = 3-phosphoshikimate + ADP + H(+) [RHEA:13121]
Step 6 of 7: 3-phosphoshikimate 1-carboxyvinyltransferase (EC 2.5.1.19). Genes: aroA (MBOU_10190, A0A7I9YJX8)
  3-phosphoshikimate + phosphoenolpyruvate = 5-O-(1-carboxyvinyl)-3-phosphoshikimate + phosphate [RHEA:21256]
Step 7 of 7: chorismate synthase (EC 4.2.3.5). Genes: aroC (MBOU_21110, A0A7I9YN35)
  5-O-(1-carboxyvinyl)-3-phosphoshikimate = chorismate + phosphate [RHEA:21020]

Pathway: chorismate biosynthesis (metabolic intermediate biosynthesis) in Mycobacterium bourgelatii.
